# Predicted complex ZBTB34-ZBTB37
Organism: Homo sapiens
Complex Portal accession: CPX-18956

Components:
ZBTB37 (Zinc finger and BTB domain-containing protein 37, UniProt Q5TC79)
ZBTB34 (Zinc finger and BTB domain-containing protein 34, UniProt Q8NCN2)

hu.MAP: huMAP3_03284.1
Evidence: machine learning method evidence used in automatic assertion (ECO:0008004)